AGORA2 Haemophilus sputorum HK 2154: Cholesterol metabolism
Organism: Haemophilus sputorum HK 2154
5 reactions and 5 genes.
Reactions are grouped by the subsystem they have in other AGORA2 strains.

1. Dimethylallyltranstransferase (DMATT), EC 2.5.1.1
   Dimethylallyl diphosphate + Isopentenyl diphosphate -> Geranyl diphosphate + Diphosphate  (cytoplasm)
   Genes: unknown gene and ispB and ispA and unknown gene

2. Geranyltranstransferase (GRTT), EC 2.5.1.10
   Geranyl diphosphate + Isopentenyl diphosphate -> Farnesyl diphosphate + Diphosphate  (cytoplasm)
   Genes: (unknown gene and ispB and ispA and unknown gene) or ispA

3. Farnesyltranstransferase (FRTT), EC 2.5.1.29
   Farnesyl diphosphate + Isopentenyl diphosphate -> 2-trans,6-trans,10-trans-geranylgeranyl diphosphate(3-) + Diphosphate  (cytoplasm)
   Genes: ispB

4. Farnesyltranstransferase (Trans, Trans, Cis-Geranylgeranyl Diphosphate-Generating) (FT), EC 2.5.1.-
   Farnesyl diphosphate + Isopentenyl diphosphate -> Diphosphate + trans,trans,cis-Geranylgeranyl diphosphate  (cytoplasm)
   Genes: uppS

5. Squalene epoxidase (nad[c]) (SQLE)
   H+ + NADH + O2 + squalene -> (S)-2,3-epoxysqualene + H2O + NAD+  (cytoplasm)
   Genes: sodC or sodA

Genes: ispB, ispA, uppS, sodC, sodA